Cell wall biosynthesis in Alistipes senegalensis JC50
Subsystem of AGORA2 Alistipes senegalensis JC50, a genome-scale metabolic model of Alistipes senegalensis JC50, version 2.01. It holds 38 reactions and 18 genes.

1. glucosamine-1-phosphate N-acetyltransferase (G1PACT), EC 2.3.1.157
   Acetyl-CoA + D-Glucosamine 1-phosphate -> N-Acetyl-D-glucosamine 1-phosphate + CoA + H+  (cytosol)

2. Hexadecanoyl(palmitoyl)-glycerol-3-phosphate O-acyltransferase (HDG3PACT)
   Glycerol 3-phosphate + fa6coa,Iso-C16:0 CoA Isohexadecanoyl-CoA <-> 1-hexadecanoyl-sn-glycerol 3-phosphate + CoA  (cytosol)
   Genes: HGAL_RS03380 and HGAL_RS10990

3. phosphoglucosamine mutase (PGAMT), EC 5.4.2.10
   D-Glucosamine 1-phosphate <-> D-Glucosamine 6-phosphate  (cytosol)
   Genes: HGAL_RS05660

4. Polyglycerol-phosphate alpha-glucosyltransferase (PGPGT)
   Prenol-45n teichoic acid + 45 UDPglucose <-> 45 H+ + Prenol-45n teichoic acid-glucose substituted + 45 UDP  (cytosol)
   Genes: HGAL_RS12520

5. Stearoyl-glycerol-3-phosphate O-acyltransferase (SGAT)
   Glycerol 3-phosphate + Stearoyl-CoA (n-C18:0CoA) -> 1-octadecanoyl-sn-glycerol 3-phosphate + CoA  (cytosol)
   Genes: HGAL_RS10990 and HGAL_RS03380

6. Tetradecanoyl-CoA(myristoyl)-glycerol-3-phosphate O-acyltransferase (TDG3PACT)
   Glycerol 3-phosphate + Tetradecanoyl-CoA (n-C14:0CoA) <-> 1-tetradecanoyl-sn-glycerol 3-phosphate + CoA  (cytosol)
   Genes: HGAL_RS03380 and HGAL_RS10990

7. DTDP-4-Dehydrorhamnose 3, 5-Epimerase (TDPDRE), EC 5.1.3.13
   dTDP-4-dehydro-6-deoxy-alpha-D-glucose(2-) -> dTDP-4-dehydro-6-deoxy-L-mannose(2-)  (cytosol)
   Genes: HGAL_RS12360 or HGAL_RS06075

8. Myristoyl-lipoteichoic acid synthesis n=24 linked glucose substituted (TECA2S140)
   Myristoyllipoteichoic acid (n=24), linked, unsubstituted + 24 UDPglucose <-> 24 H+ + Myristoyllipoteichoic acid (n=24), linked, glucose substituted + 24 UDP  (cytosol)
   Genes: HGAL_RS12520

9. Palmitoyl-lipoteichoic acid synthesis n=24 linked glucose substituted (TECA2S160)
   Palmitoyllipoteichoic acid (n=24), linked, unsubstituted + 24 UDPglucose <-> 24 H+ + Palmitoyllipoteichoic acid (n=24), linked, glucose substituted + 24 UDP  (cytosol)
   Genes: HGAL_RS12520

10. Stearoyl-lipoteichoic acsd synthesis n=24 linked glucose substituted (TECA2S180)
   Stearoyllipoteichoic acid (n=24), linked, unsubstituted + 24 UDPglucose <-> 24 H+ + Stearoyllipoteichoic acid (n=24), linked, glucose substituted + 24 UDP  (cytosol)
   Genes: HGAL_RS12520

11. Anteisopentadecanoyl-lipoteichoic acid synthesis n=24 linked glucose substituted (TECA2SAI15)
   Anteisopentadecanoyllipoteichoic acid (n=24), linked, unsubstituted + 24 UDPglucose <-> Anteisopentadecanoyllipoteichoic acid (n=24), linked, glucose substituted + 24 H+ + 24 UDP  (cytosol)
   Genes: HGAL_RS12520

12. Anteisoheptadecanoyl-lipoteichoic acid synthesis n=24 linked glucose substituted (TECA2SAI17)
   Anteisoheptadecanoyllipoteichoic acid (n=24), linked, unsubstituted + 24 UDPglucose <-> Anteisoheptadecanoyllipoteichoic acid (n=24), linked, glucose substituted + 24 H+ + 24 UDP  (cytosol)
   Genes: HGAL_RS12520

13. Isotetradecanoyl-lipoteichoic acid synthesis n=24 linked glucose substituted (TECA2SI14)
   Isotetradecanoyllipoteichoic acid (n=24), linked, unsubstituted + 24 UDPglucose <-> 24 H+ + Isotetradecanoyllipoteichoic acid (n=24), linked, glucose substituted + 24 UDP  (cytosol)
   Genes: HGAL_RS12520

14. Isopentadecanoyl-lipoteichoic acid synthesis n=24 linked glucose substituted (TECA2SI15)
   Isopentadecanoyllipoteichoic acid (n=24), linked, unsubstituted + 24 UDPglucose <-> 24 H+ + Isopentadecanoyllipoteichoic acid (n=24), linked, glucose substituted + 24 UDP  (cytosol)
   Genes: HGAL_RS12520

15. Isohexadecanoyl-lipoteichoic acid synthesis n=24 linked glucose substituted (TECA2SI16)
   Isohexadecanoyllipoteichoic acid (n=24), linked, unsubstituted + 24 UDPglucose <-> 24 H+ + Isohexadecanoyllipoteichoic acid (n=24), linked, glucose substituted + 24 UDP  (cytosol)
   Genes: HGAL_RS12520

16. Isoheptadecanoyl-lipoteichoic acid synthesis n=24 linked glucose substituted (TECA2SI17)
   Isoheptadecanoyllipoteichoic acid (n=24), linked, unsubstituted + 24 UDPglucose <-> 24 H+ + Isoheptadecanoyllipoteichoic acid (n=24), linked, glucose substituted + 24 UDP  (cytosol)
   Genes: HGAL_RS12520

17. myristoyl-lipoteichoic acid synthesis (n=24), linked, N-acetylglucosamine substituted (TECA5S140), EC 2.7.8.-
   Myristoyllipoteichoic acid (n=24), linked, unsubstituted + 24 UDP-N-acetyl-alpha-D-glucosamine(2-) <-> 24 H+ + Myristoyllipoteichoic acid (n=24), linked, N-acetyl-D-glucosamine + 24 UDP  (cytosol)
   Genes: HGAL_RS05390 or HGAL_RS04940 or HGAL_RS12380

18. palmitoyl-lipoteichoic acid synthesis (n=24), linked, N-acetylglucosamine substituted (TECA5S160), EC 2.7.8.-
   Palmitoyllipoteichoic acid (n=24), linked, unsubstituted + 24 UDP-N-acetyl-alpha-D-glucosamine(2-) <-> 24 H+ + Palmitoyllipoteichoic acid (n=24), linked, N-acetyl-D-glucosamine + 24 UDP  (cytosol)
   Genes: HGAL_RS12380 or HGAL_RS05390 or HGAL_RS04940

19. stearoyl-lipoteichoic acid synthesis (n=24), linked, N-acetylglucosamine substituted (TECA5S180), EC 2.7.8.-
   Stearoyllipoteichoic acid (n=24), linked, unsubstituted + 24 UDP-N-acetyl-alpha-D-glucosamine(2-) <-> 24 H+ + Stearoyllipoteichoic acid (n=24), linked, N-acetyl-D-glucosamine + 24 UDP  (cytosol)
   Genes: HGAL_RS12380 or HGAL_RS04940 or HGAL_RS05390

20. anteisopentadecanoyl-lipoteichoic acid synthesis (n=24), linked, N-acetylglucosamine substituted (TECA5SAI15), EC 2.7.8.-
   Anteisopentadecanoyllipoteichoic acid (n=24), linked, unsubstituted + 24 UDP-N-acetyl-alpha-D-glucosamine(2-) <-> Anteisopentadecanoyllipoteichoic acid (n=24), linked, N-acetyl-D-glucosamine + 24 H+ + 24 UDP  (cytosol)
   Genes: HGAL_RS12380 or HGAL_RS04940 or HGAL_RS05390

21. anteisoheptadecanoyl-lipoteichoic acid synthesis (n=24), linked, N-acetylglucosamine substituted (TECA5SAI17), EC 2.7.8.-
   Anteisoheptadecanoyllipoteichoic acid (n=24), linked, unsubstituted + 24 UDP-N-acetyl-alpha-D-glucosamine(2-) <-> Anteisoheptadecanoyllipoteichoic acid (n=24), linked, N-acetyl-D-glucosamine + 24 H+ + 24 UDP  (cytosol)
   Genes: HGAL_RS12380 or HGAL_RS04940 or HGAL_RS05390

22. isotetradecanoyl-lipoteichoic acid synthesis (n=24), linked, N-acetylglucosamine substituted (TECA5SI14), EC 2.7.8.-
   Isotetradecanoyllipoteichoic acid (n=24), linked, unsubstituted + 24 UDP-N-acetyl-alpha-D-glucosamine(2-) <-> 24 H+ + Isotetradecanoyllipoteichoic acid (n=24), linked, N-acetyl-D-glucosamine + 24 UDP  (cytosol)
   Genes: HGAL_RS05390 or HGAL_RS04940 or HGAL_RS12380

23. isopentadecanoyl-lipoteichoic acid synthesis (n=24), linked, N-acetylglucosamine substituted (TECA5SI15), EC 2.7.8.-
   Isopentadecanoyllipoteichoic acid (n=24), linked, unsubstituted + 24 UDP-N-acetyl-alpha-D-glucosamine(2-) <-> 24 H+ + Isopentadecanoyllipoteichoic acid (n=24), linked, N-acetyl-D-glucosamine + 24 UDP  (cytosol)
   Genes: HGAL_RS12380 or HGAL_RS05390 or HGAL_RS04940

24. isohexadecanoyl-lipoteichoic acid synthesis (n=24), linked, N-acetylglucosamine substituted (TECA5SI16), EC 2.7.8.-
   Isohexadecanoyllipoteichoic acid (n=24), linked, unsubstituted + 24 UDP-N-acetyl-alpha-D-glucosamine(2-) <-> 24 H+ + Isohexadecanoyllipoteichoic acid (n=24), linked, N-acetyl-D-glucosamine + 24 UDP  (cytosol)
   Genes: HGAL_RS04940 or HGAL_RS05390 or HGAL_RS12380

25. isoheptadecanoyl-lipoteichoic acid synthesis (n=24), linked, N-acetylglucosamine substituted (TECA5SI17), EC 2.7.8.-
   Isoheptadecanoyllipoteichoic acid (n=24), linked, unsubstituted + 24 UDP-N-acetyl-alpha-D-glucosamine(2-) <-> 24 H+ + Isoheptadecanoyllipoteichoic acid (n=24), linked, N-acetyl-D-glucosamine + 24 UDP  (cytosol)
   Genes: HGAL_RS05390 or HGAL_RS04940 or HGAL_RS12380

26. UDP-N-acetylenolpyruvoylglucosamine reductase (UAPGR), EC 1.1.1.158
   H+ + NADPH + UDP-N-acetyl-3-O-(1-carboxyvinyl)-D-glucosamine -> NADP+ + UDP-N-acetylmuramate  (cytosol)
   Genes: HGAL_RS10505

27. UDP-N-acetylmuramoyl-L-alanine synthetase (UAMAS), EC 6.3.2.8
   L-alanine + ATP + UDP-N-acetylmuramate -> ADP + H+ + phosphate + UDP-N-acetylmuramoyl-L-alanine  (cytosol)
   Genes: HGAL_RS14525

28. UDP-N-acetylmuramoyl-L-alanyl-D-glutamate synthetase (UAMAGS), EC 6.3.2.9
   ATP + D-Glutamate + UDP-N-acetylmuramoyl-L-alanine -> ADP + H+ + phosphate + UDP-N-acetylmuramoyl-L-alanyl-D-glutamate  (cytosol)
   Genes: HGAL_RS13460

29. UDP-N-acetylmuramoyl-L-alanyl-D-glutamyl-meso-2,6-diaminopimelate synthetase (UAAGDS), EC 6.3.2.13
   meso-2,6-Diaminoheptanedioate + ATP + UDP-N-acetylmuramoyl-L-alanyl-D-glutamate -> ADP + H+ + phosphate + UDP-N-acetylmuramoyl-L-alanyl-D-gamma-glutamyl-meso-2,6-diaminopimelate  (cytosol)
   Genes: HGAL_RS13470

30. UDP-N-acetylmuramoyl-L-alanyl-D-glutamyl-meso-2,6-diaminopimeloyl-D-alanyl-D-alanine synthetase (UGMDDS), EC 6.3.2.15
   D-Alanyl-D-alanine + ATP + UDP-N-acetylmuramoyl-L-alanyl-D-gamma-glutamyl-meso-2,6-diaminopimelate -> ADP + H+ + phosphate + UDP-N-acetylmuramoyl-L-alanyl-D-glutamyl-meso-2,6-diaminopimeloyl-D-alanyl-D-alanine  (cytosol)

31. phospho-N-acetylmuramoyl-pentapeptide-transferase (meso-2,6-diaminopimelate) (PAPPT3), EC 2.7.8.13
   Undecaprenyl phosphate + UDP-N-acetylmuramoyl-L-alanyl-D-glutamyl-meso-2,6-diaminopimeloyl-D-alanyl-D-alanine -> Undecaprenyl-diphospho-N-acetylmuramoyl-L-alanyl-D-glutamyl-meso-2,6-diaminopimeloyl-D-alanyl-D-alanine + UMP  (cytosol)
   Genes: HGAL_RS13465

32. UDP-N-acetylglucosamine-N-acetylmuramyl-(pentapeptide)pyrophosphoryl-undecaprenol N-acetylglucosamine transferase (UAGPT3), EC 2.4.1.227
   UDP-N-acetyl-alpha-D-glucosamine(2-) + Undecaprenyl-diphospho-N-acetylmuramoyl-L-alanyl-D-glutamyl-meso-2,6-diaminopimeloyl-D-alanyl-D-alanine -> H+ + Undecaprenyl-diphospho-N-acetylmuramoyl-(N-acetylglucosamine)-L-ala-D-glu-meso-2,6-diaminopimeloyl-D-ala-D-ala + UDP  (cytosol)
   Genes: HGAL_RS14520

33. Peptidoglycan subunit synthesis (PEPGLY)
   Peptidoglycan polymer (n-1 subunits) + H+ + Undecaprenyl-diphospho-N-acetylmuramoyl-(N-acetylglucosamine)-L-ala-D-glu-meso-2,6-diaminopimeloyl-D-ala-D-ala -> Peptidoglycan polymer (n subunits) + CO2 + Undecaprenyl diphosphate  (cytosol)
   Genes: HGAL_RS11200

34. undecaprenyl-diphosphatase (UDCPDP), EC 3.6.1.27
   H2O + Undecaprenyl diphosphate -> H+ + phosphate + Undecaprenyl phosphate  (cytosol)
   Genes: HGAL_RS14600

35. UDP-N-acetylglucosamine:undecaprenylphosphate N-acetylglucosamine -1-phosphate transferase (ACGAMT), EC 2.7.8.33
   UDP-N-acetyl-alpha-D-glucosamine(2-) + Undecaprenyl phosphate -> UMP + Undecaprenyl diphospho N-acetyl-glucosamine  (cytosol)
   Genes: HGAL_RS04940 or HGAL_RS05390 or HGAL_RS12380

36. phospho-N-acetylmuramoyl-pentapeptide-transferase (gamma-glutamate) (PAPPT2), EC 2.7.8.13
   UDP-N-acetylmuramoyl-L-alanyl-gamma-D-glutamyl-L-lysyl-D-alanyl-D-alanine + Undecaprenyl phosphate -> Undecaprenyl-diphospho-N-acetylmuramoyl-L-alanyl-gamma-D-glutamyl-L-lysyl-D-alanyl-D-alanine + UMP  (cytosol)
   Genes: HGAL_RS13465

37. UDP-N-acetylglucosamine-N-acetylmuramyl-(pentapeptide)pyrophosphoryl-undecaprenol N-acetylglucosamine transferase (UAGPT2), EC 2.4.1.227
   Undecaprenyl-diphospho-N-acetylmuramoyl-L-alanyl-gamma-D-glutamyl-L-lysyl-D-alanyl-D-alanine + UDP-N-acetyl-alpha-D-glucosamine(2-) -> H+ + Undecaprenyl-diphospho-N-acetylmuramoyl-(N-acetylglucosamine)-L-alanyl-gamma-D-glutamyl-L-lysyl-D-alanyl-D-alanine + UDP  (cytosol)
   Genes: HGAL_RS14520

38. Undecaprenyl diphosphate synthase (UDCPDPS), EC 2.5.1.31
   Farnesyl diphosphate + 8 Isopentenyl diphosphate -> 8 Diphosphate + Undecaprenyl diphosphate  (cytosol)
   Genes: HGAL_RS16095

Genes: HGAL_RS04940, HGAL_RS05390, HGAL_RS12380, HGAL_RS03380, HGAL_RS10990, HGAL_RS13465, HGAL_RS11200, HGAL_RS05660, HGAL_RS12520, HGAL_RS12360, HGAL_RS06075, HGAL_RS13470, HGAL_RS14520, HGAL_RS13460, HGAL_RS14525, HGAL_RS10505, HGAL_RS14600, HGAL_RS16095